XMP biosynthesis via de novo pathway in Cyanidioschyzon merolae strain 10D

Class: Purine metabolism. Proteins placed by automatic annotation (unreviewed entries).

Sub-pathway: XMP from IMP
Step 1 of 1: IMP dehydrogenase (EC 1.1.1.205). Genes: CYME_CML243C (M1V5K5)
  IMP + NAD(+) + H2O = XMP + NADH + H(+) [RHEA:11708]
